# Valine, leucine and isoleucine biosynthesis - Bifidobacterium lemurum
KEGG pathway blem00290
Organism: Bifidobacterium lemurum (Prokaryotes > Bacteria > Actinomycetota > Bifidobacterium)
Genes are placed on KEGG's reference pathway by orthology. The organism may not use every step.
Class: Metabolism > Amino acid metabolism

## Valine/isoleucine biosynthesis, pyruvate => valine / 2-oxobutanoate => isoleucine (module M00019, complete in this genome)
Step 1: Pyruvate => (S)-2-Acetolactate. (S)-2-Acetolactate + CO2 <=> 2 Pyruvate (R00226, EC 2.2.1.6). Catalysed by acetolactate synthase I/II/III large subunit: BL8807_02305; acetolactate synthase I/III small subunit: ilvN (BL8807_02310).
Step 2: (S)-2-Acetolactate <=> 3-Hydroxy-3-methyl-2-oxobutanoic acid (R05071, EC 1.1.1.86). Catalysed by ketol-acid reductoisomerase: ilvC (BL8807_04640).
Step 3: 3-Hydroxy-3-methyl-2-oxobutanoic acid <=> (R)-2,3-Dihydroxy-3-methylbutanoate. (R)-2,3-Dihydroxy-3-methylbutanoate + NADP+ <=> 3-Hydroxy-3-methyl-2-oxobutanoic acid + NADPH + H+ (R04440, EC 1.1.1.86). Catalysed by ketol-acid reductoisomerase: ilvC.
Alternative to steps 2-3: (S)-2-Acetolactate => (R)-2,3-Dihydroxy-3-methylbutanoate. (R)-2,3-Dihydroxy-3-methylbutanoate + NADP+ <=> (S)-2-Acetolactate + NADPH + H+ (R04439, EC 1.1.1.86). Catalysed by ketol-acid reductoisomerase: ilvC.
Step 4: (R)-2,3-Dihydroxy-3-methylbutanoate => 3-Methyl-2-oxobutanoic acid. (R)-2,3-Dihydroxy-3-methylbutanoate <=> 3-Methyl-2-oxobutanoic acid + H2O (R04441, EC 4.2.1.9). Catalysed by dihydroxy-acid dehydratase: ilvD (BL8807_07510).
Step 5: 3-Methyl-2-oxobutanoic acid => L-Valine. L-Valine + 2-Oxoglutarate <=> 3-Methyl-2-oxobutanoic acid + L-Glutamate (R01214, EC 2.6.1.42). Catalysed by branched-chain amino acid aminotransferase: BL8807_10120.
Step 6: New starting compound: 2-Oxobutanoate => (S)-2-Aceto-2-hydroxybutanoate. Pyruvate + 2-Oxobutanoate <=> (S)-2-Aceto-2-hydroxybutanoate + CO2 (R08648, EC 2.2.1.6). Catalysed by acetolactate synthase I/II/III large subunit: BL8807_02305; acetolactate synthase I/III small subunit: ilvN.
Step 7: (S)-2-Aceto-2-hydroxybutanoate <=> (R)-3-Hydroxy-3-methyl-2-oxopentanoate (R05069, EC 1.1.1.86). Catalysed by ketol-acid reductoisomerase: ilvC.
Step 8: (R)-3-Hydroxy-3-methyl-2-oxopentanoate <=> (R)-2,3-Dihydroxy-3-methylpentanoate. (R)-2,3-Dihydroxy-3-methylpentanoate + NADP+ <=> (R)-3-Hydroxy-3-methyl-2-oxopentanoate + NADPH + H+ (R05068, EC 1.1.1.86). Catalysed by ketol-acid reductoisomerase: ilvC.
Step 9: (R)-2,3-Dihydroxy-3-methylpentanoate => (S)-3-Methyl-2-oxopentanoic acid. (R)-2,3-Dihydroxy-3-methylpentanoate <=> (S)-3-Methyl-2-oxopentanoic acid + H2O (R05070, EC 4.2.1.9). Catalysed by dihydroxy-acid dehydratase: ilvD.
Step 10: (S)-3-Methyl-2-oxopentanoic acid => L-Isoleucine. L-Isoleucine + 2-Oxoglutarate <=> (S)-3-Methyl-2-oxopentanoic acid + L-Glutamate (R02199, EC 2.6.1.42). Catalysed by branched-chain amino acid aminotransferase: BL8807_10120.

## Leucine biosynthesis, 2-oxoisovalerate => 2-oxoisocaproate (module M00432, complete in this genome)
Step 1: 3-Methyl-2-oxobutanoic acid + Acetyl-CoA => alpha-Isopropylmalate. alpha-Isopropylmalate + CoA <=> Acetyl-CoA + 3-Methyl-2-oxobutanoic acid + H2O (R01213, EC 2.3.3.13). Catalysed by 2-isopropylmalate synthase: leuA (BL8807_03050).
Step 2: alpha-Isopropylmalate <=> (2R,3S)-3-Isopropylmalate. alpha-Isopropylmalate <=> 2-Isopropylmaleate + H2O (R03968, EC 4.2.1.33). Catalysed by 3-isopropylmalate/(R)-2-methylmalate dehydratase large subunit: leuC (BL8807_02855); 3-isopropylmalate/(R)-2-methylmalate dehydratase small subunit: leuD (BL8807_02850). Then: (2R,3S)-3-Isopropylmalate <=> 2-Isopropylmaleate + H2O (R04001, EC 4.2.1.33). Catalysed by 3-isopropylmalate/(R)-2-methylmalate dehydratase large subunit: leuC; 3-isopropylmalate/(R)-2-methylmalate dehydratase small subunit: leuD.
Step 3: (2R,3S)-3-Isopropylmalate => 4-Methyl-2-oxopentanoate. (2R,3S)-3-Isopropylmalate + NAD+ <=> (2S)-2-Isopropyl-3-oxosuccinate + NADH + H+ (R04426, EC 1.1.1.85). Catalysed by 3-isopropylmalate dehydrogenase: BL8807_01790. Then: 4-Methyl-2-oxopentanoate + CO2 <=> (2S)-2-Isopropyl-3-oxosuccinate (R01652). Non-enzymatic.

## Isoleucine biosynthesis, pyruvate => 2-oxobutanoate (module M00535, partly present)
Step 1: Pyruvate => (R)-2-Methylmalate. Reaction R07399. No gene is listed for this step.
Step 2: (R)-2-Methylmalate => 2-Methylmaleate. (R)-2-Methylmalate <=> 2-Methylmaleate + H2O (R03896, EC 4.2.1.35). Catalysed by 3-isopropylmalate/(R)-2-methylmalate dehydratase large subunit: leuC; 3-isopropylmalate/(R)-2-methylmalate dehydratase small subunit: leuD.
Step 3: 2-Methylmaleate => D-erythro-3-Methylmalate. 2-Methylmaleate + H2O <=> D-erythro-3-Methylmalate (R03898, EC 4.2.1.35). Catalysed by 3-isopropylmalate/(R)-2-methylmalate dehydratase large subunit: leuC; 3-isopropylmalate/(R)-2-methylmalate dehydratase small subunit: leuD.
Step 4: D-erythro-3-Methylmalate => 2-Oxobutanoate. 2-Oxobutanoate + CO2 + NADH + H+ <=> D-erythro-3-Methylmalate + NAD+ (R00994, EC 1.1.1.85). Catalysed by 3-isopropylmalate dehydrogenase: BL8807_01790.

## Further reactions
L-Threonine => 2-Oxobutanoate. L-Threonine <=> 2-Oxobutanoate + Ammonia (R00996, EC 4.3.1.19). Catalysed by threonine dehydratase: BL8807_03650.
3-Methyl-2-oxobutanoic acid <=> L-Valine. L-Valine + Pyruvate <=> 3-Methyl-2-oxobutanoic acid + L-Alanine (R01215, EC 2.6.1.66). Catalysed by alanine-synthesizing transaminase: BL8807_09750.
L-Leucine <=> 4-Methyl-2-oxopentanoate. L-Leucine + 2-Oxoglutarate <=> 4-Methyl-2-oxopentanoate + L-Glutamate (R01090, EC 2.6.1.42). Catalysed by branched-chain amino acid aminotransferase: BL8807_10120.

## Modules complete in this genome
Valine/isoleucine biosynthesis, pyruvate => valine / 2-oxobutanoate => isoleucine (M00019)
Isoleucine biosynthesis, threonine => 2-oxobutanoate => isoleucine (M00570)
Leucine biosynthesis, 2-oxoisovalerate => 2-oxoisocaproate (M00432)
